Pathway: Peroxisome - Capnocytophaga sputigena
KEGG pathway cspu04146
Organism: Capnocytophaga sputigena (Prokaryotes > Bacteria > Bacteroidota > Capnocytophaga)
Projected from a reference pathway through KEGG orthologs, so not all of it need apply to this organism.
Only part of this genome's gene assignments is listed here.
Class: Cellular Processes > Transport and catabolism

[Genes]
* CGC55_10775: isocitrate dehydrogenase (NADP(+)) [K00031; EC 1.1.1.42]
* CGC55_08525: mevalonate kinase [K00869; EC 2.7.1.36]
* CGC55_04320: long-chain fatty acid--CoA ligase [K01897; EC 6.2.1.3]
* CGC55_12745: long-chain fatty acid--CoA ligase [K01897; EC 6.2.1.3]
* CGC55_08180: superoxide dismutase [K04564; EC 1.15.1.1]
* CGC55_11890: superoxide dismutase [K04564; EC 1.15.1.1]
